(R)-mevalonate degradation in Staphylococcus argensis

Class: Metabolic intermediate metabolism. Proteins placed by automatic annotation (unreviewed entries).

Sub-pathway: (S)-3-hydroxy-3-methylglutaryl-CoA from (R)-mevalonate
Step 1 of 1: hydroxymethylglutaryl-CoA reductase (EC 1.1.1.88). Genes: CD039_08560 (A0A2K4FCD7)
  (R)-mevalonate + 2 NAD(+) + CoA = (3S)-3-hydroxy-3-methylglutaryl-CoA + 2 NADH + 2 H(+) [RHEA:14833]
